One subsystem of Path2Models BMID000000140327, a genome-scale metabolic model of Acyrthosiphon pisum: 9 reactions and 12 genes.
The model assigns no subsystems; reactions are grouped by the KEGG pathway of their KEGG reaction, so a group may be only a fragment of its pathway. Arrows are two-way because the pipeline did not curate directions.

reaction | equation | compartment | EC | gene rule | PMID
UDPgalactose:procollagen-5-hydroxy-L-lysine D-galactosyltransferase | H(+) + UDP + procollagen 5-(D-galactosyloxy)-L-lysine <-> UDP-alpha-D-galactose + a [procollagen]-5-hydroxy-L-lysine | intracellular | 2.4.1.50 | 100158896 or LOC100167230 | -
UDP-D-GlcNAc:O-L-fucosylpeptide 3-beta-N-acetyl-D-glucosaminyltransferase | UDP + MNXM9275 <-> UDP-N-acetyl-alpha-D-glucosamine(2-) + MNXM7901 | intracellular | 2.4.1.222 | fng | -
MNXR61099_i | UDP-D-glucose(2-) + MNXM7901 <-> MNXM13367 + UDP | intracellular | 2.4.1.- | LOC100165577 | -
GDP-beta-L-fucose:polypeptide O-alpha-L-fucosyltransferase | GDP-beta-L-fucose(2-) + Protein serine <-> GDP(2-) + MNXM7901 | intracellular | 2.4.1.221 | O-fut2 or O-fut1 | -
MNXR61094_i | UDP-N-acetyl-alpha-D-glucosamine(2-) + Protein serine <-> MNXM13377 + UDP | intracellular | 2.4.1.- | sxc | -
MNXR60457_i | UDP + MNXM9317 <-> UDP-N-acetyl-alpha-D-glucosamine(2-) + MNXM7893 | intracellular | 2.4.1.- | LOC100167491 | -
MNXR48822_i | Dolichyl phosphate D-mannose + Protein serine <-> MNXM7893 + Dolichyl phosphate | intracellular | 2.4.1.109 | rt or LOC100166249 | -
MNXR61098_i | UDP + MNXM9307 <-> UDP-D-glucose(2-) + Protein serine | intracellular | 2.4.1.- | LOC100161314 | -
MNXR61084_i | UDP-alpha-D-xylose + MNXM9307 <-> MNXM13349 + UDP | intracellular | 2.4.2.- | shams | -

Subsystem: Other types of O-glycan biosynthesis